MapMan bin: RNA processing > RNA modification > histidine-tRNA maturation > histidine-tRNA guanylyltransferase (ICA)
Species: Spirodela polyrhiza
Database: MapMan bin assignment (PLAZA 5.0)
Identifier: 16.5.10.1
Parent bin: RNA processing > RNA modification > histidine-tRNA maturation

Genes assigned to this bin (1):
- Spipo0G0047500
